One subsystem of Chlorella Ohadii GEM (fayazsoleymani/c_ohadii_GEM), a genome-scale metabolic model of Chlorella ohadii: 4 reactions and 6 genes.

reaction | equation | compartment | EC | gene rule | PMID
chitobiosyldiphosphodolichol beta-mannosyltransferase | NN-DIACETYLCHITOBIOSYLDIPHOSPHODOLICHO + GDP-alpha-D-mannose → ALPHA-D-MANNOSYLCHITOBIO + H+ + GDP | endoplasmicReticulum | 2.4.1.142 | KAI7835998.1 | -
methionine synthase reductase | 2 Methionine-synthase-cob-II-alamins + NADPH + 2 S-adenosyl-L-methionine → 2 S-adenosyl-L-homocysteine + 2 METHIONINE-SYNTHASE-METHYLCOBALAMIN + NADP+ + H+ | cytoplasm | 1.16.1.8 | KAI7836192.1 | -
tRNA (cytidine32/guanosine34-2'-O)-methyltransferase | S-adenosyl-L-methionine + guanosine-34-tRNAs → 2-O-MeGuan-34-tRNAs + S-adenosyl-L-homocysteine + H+ | cytoplasm | 2.1.1.205 | KAI7836413.1 or KAI7844330.1 | -
stearoyl-[acyl-carrier-protein] 9-desaturase;palmytoyl-[acp] 9-desaturase_thylakoidPlastid | 2 Reduced-ferredoxins + 2 H+ + oxygen + Stearoyl-ACPs → 2 Oxidized-ferredoxins + 2 H2O + Oleoyl-ACPs | thylakoidPlastid | 1.14.19.2 | KAI7835365.1 and KAI7842369.1 | -

Genes: KAI7835998.1, KAI7836192.1, KAI7836413.1, KAI7844330.1, KAI7835365.1, KAI7842369.1

Subsystem: fatty acid biosynthesis initiation (bacteria and plants)